Pathway: Lysine biosynthesis - Halomicrobium sp. LC1Hm
KEGG pathway hall00300
Organism: Halomicrobium sp. LC1Hm (Prokaryotes > Archaea > Methanobacteriota > Halomicrobium)
Derived from the reference map by orthology, which does not show that the pathway is active here.
Class: Metabolism > Amino acid metabolism

[Lysine biosynthesis, succinyl-DAP pathway, aspartate => lysine (module M00016, partly present)]
(1) L-Aspartate => 4-Phospho-L-aspartate. ATP + L-Aspartate <=> ADP + 4-Phospho-L-aspartate (R00480, EC 2.7.2.4). Catalysed by aspartate kinase: lysC (LC1Hm_3270).
(2) 4-Phospho-L-aspartate => L-Aspartate 4-semialdehyde. L-Aspartate 4-semialdehyde + Orthophosphate + NADP+ <=> 4-Phospho-L-aspartate + NADPH + H+ (R02291, EC 1.2.1.11). Catalysed by aspartate-semialdehyde dehydrogenase: asd (LC1Hm_1902).
(3) L-Aspartate 4-semialdehyde => (2S,4S)-4-Hydroxy-2,3,4,5-tetrahydrodipicolinate. L-Aspartate 4-semialdehyde + Pyruvate <=> (2S,4S)-4-Hydroxy-2,3,4,5-tetrahydrodipicolinate + H2O (R10147, EC 4.3.3.7). Catalysed by 4-hydroxy-tetrahydrodipicolinate synthase: dapA (LC1Hm_1705), dapA2 (LC1Hm_2521).
(4) (2S,4S)-4-Hydroxy-2,3,4,5-tetrahydrodipicolinate => 2,3,4,5-Tetrahydrodipicolinate. 2,3,4,5-Tetrahydrodipicolinate + NAD+ + H2O <=> (2S,4S)-4-Hydroxy-2,3,4,5-tetrahydrodipicolinate + NADH + H+ (R04198, EC 1.17.1.8). Catalysed by 4-hydroxy-tetrahydrodipicolinate reductase: dapB (LC1Hm_2520). Alternatively: 2,3,4,5-Tetrahydrodipicolinate + NADP+ + H2O <=> (2S,4S)-4-Hydroxy-2,3,4,5-tetrahydrodipicolinate + NADPH + H+ (R04199, EC 1.17.1.8). Catalysed by 4-hydroxy-tetrahydrodipicolinate reductase: dapB.
(5) 2,3,4,5-Tetrahydrodipicolinate => N-Succinyl-2-L-amino-6-oxoheptanedioate. Succinyl-CoA + 2,3,4,5-Tetrahydrodipicolinate + H2O <=> CoA + N-Succinyl-2-L-amino-6-oxoheptanedioate (R04365, EC 2.3.1.117). Catalysed by 2,3,4,5-tetrahydropyridine-2,6-dicarboxylate N-succinyltransferase: dapD (LC1Hm_2517).
(6) N-Succinyl-2-L-amino-6-oxoheptanedioate <=> N-Succinyl-LL-2,6-diaminoheptanedioate. Reaction R04475. No gene is listed for this step.
(7) N-Succinyl-LL-2,6-diaminoheptanedioate => LL-2,6-Diaminoheptanedioate. N-Succinyl-LL-2,6-diaminoheptanedioate + H2O <=> Succinate + LL-2,6-Diaminoheptanedioate (R02734, EC 3.5.1.18). Catalysed by succinyl-diaminopimelate desuccinylase: dapE (LC1Hm_4146), argE (LC1Hm_2510).
(8) LL-2,6-Diaminoheptanedioate <=> meso-2,6-Diaminoheptanedioate. Reaction R02735. No gene is listed for this step.
(9) meso-2,6-Diaminoheptanedioate => L-Lysine. meso-2,6-Diaminoheptanedioate <=> L-Lysine + CO2 (R00451, EC 4.1.1.20). Catalysed by diaminopimelate decarboxylase: lysA (LC1Hm_2511).

[Lysine biosynthesis, mediated by LysW, 2-aminoadipate => lysine (module M00031, partly present)]
(1) L-2-Aminoadipate => LysW-gamma-L-alpha-aminoadipate. Reaction R09775. No gene is listed for this step.
(2) LysW-gamma-L-alpha-aminoadipate => LysW-gamma-L-alpha-aminoadipyl 6-phosphate. LysW-gamma-L-alpha-aminoadipate + ATP <=> LysW-gamma-L-alpha-aminoadipyl 6-phosphate + ADP (R09776, EC 2.7.2.17). Catalysed by [amino group carrier protein]-L-2-aminoadipate/L-glutamate 6-kinase: argB (LC1Hm_3290).
(3) LysW-gamma-L-alpha-aminoadipyl 6-phosphate => LysW-gamma-L-alpha-aminoadipate 6-semialdehyde. LysW-gamma-L-alpha-aminoadipyl 6-phosphate + NADPH + H+ <=> LysW-gamma-L-alpha-aminoadipate 6-semialdehyde + NADP+ + Orthophosphate (R09777, EC 1.2.1.103). Catalysed by [amino group carrier protein]-6-phospho-L-2-aminoadipate/5-phospho-L-glutamate reductase: argC (LC1Hm_3289).
(4) LysW-gamma-L-alpha-aminoadipate 6-semialdehyde => LysW-gamma-L-lysine. LysW-gamma-L-alpha-aminoadipate 6-semialdehyde + L-Glutamate <=> LysW-gamma-L-lysine + 2-Oxoglutarate (R09778, EC 2.6.1.118). Catalysed by [amino-group carrier protein]-gamma-(L-lysyl/L-ornithyl)-L-glutamate aminotransferase: argD (LC1Hm_3291).
(5) LysW-gamma-L-lysine => L-Lysine. LysW-gamma-L-lysine + H2O <=> L-Lysine + alpha-Aminoadipate carrier protein LysW (R09779, EC 3.5.1.130). Catalysed by [amino group carrier protein]-lysine/ornithine hydrolase: argE3 (LC1Hm_3292).

[Further reactions]
  L-Homoserine <=> L-Aspartate 4-semialdehyde. L-Homoserine + NAD+ <=> L-Aspartate 4-semialdehyde + NADH + H+ (R01773, EC 1.1.1.3). Catalysed by homoserine dehydrogenase: hom (LC1Hm_2978).
  L-Homoserine <=> L-Aspartate 4-semialdehyde. L-Homoserine + NADP+ <=> L-Aspartate 4-semialdehyde + NADPH + H+ (R01775, EC 1.1.1.3). Catalysed by homoserine dehydrogenase: hom.

[Other genes on the map]
  lysW (LC1Hm_3287): Lysine biosynthesis protein LysW [K05826]
